Isopentenyl diphosphate biosynthesis via DXP pathway in Anaerotruncus massiliensis (ex Liu et al. 2021)

Class: Isoprenoid biosynthesis. Proteins placed by automatic annotation (unreviewed entries).

Sub-pathway: isopentenyl diphosphate from 1-deoxy-D-xylulose 5-phosphate
Step 1 of 6: 1-deoxy-D-xylulose-5-phosphate reductoisomerase (EC 1.1.1.267). Genes: dxr (D4A47_00705, A0A498CQU8)
  2-C-methyl-D-erythritol 4-phosphate + NADP(+) = 1-deoxy-D-xylulose 5-phosphate + NADPH + H(+) [RHEA:13717]
Step 2 of 6: 2-C-methyl-D-erythritol 4-phosphate cytidylyltransferase (EC 2.7.7.60). Genes: ispD (D4A47_00975, A0A498CQZ9)
  2-C-methyl-D-erythritol 4-phosphate + CTP + H(+) = 4-CDP-2-C-methyl-D-erythritol + diphosphate [RHEA:13429]
Step 3 of 6: 4-(cytidine 5'-diphospho)-2-C-methyl-D-erythritol kinase (EC 2.7.1.148). Genes: ispE (D4A47_11995, A0A498CNS2)
  4-CDP-2-C-methyl-D-erythritol + ATP = 4-CDP-2-C-methyl-D-erythritol 2-phosphate + ADP + H(+) [RHEA:18437]
Step 4 of 6: 2-C-methyl-D-erythritol 2,4-cyclodiphosphate synthase (EC 4.6.1.12). Genes: ispF (D4A47_00970, A0A498CQS1)
  4-CDP-2-C-methyl-D-erythritol 2-phosphate = 2-C-methyl-D-erythritol 2,4-cyclic diphosphate + CMP [RHEA:23864]
Step 5 of 6: (E)-4-hydroxy-3-methylbut-2-enyl-diphosphate synthase (flavodoxin) (EC 1.17.7.3). Genes: ispG (D4A47_00695, A0A498D1W5)
  (2E)-4-hydroxy-3-methylbut-2-enyl diphosphate + oxidized [flavodoxin] + H2O + 2 H(+) = 2-C-methyl-D-erythritol 2,4-cyclic diphosphate + reduced [flavodoxin] [RHEA:43604]
Step 6 of 6: 4-hydroxy-3-methylbut-2-enyl diphosphate reductase (EC 1.17.7.4). Genes: ispH (D4A47_05665, A0A498CNR4)
  isopentenyl diphosphate + 2 oxidized [2Fe-2S]-[ferredoxin] + H2O = (2E)-4-hydroxy-3-methylbut-2-enyl diphosphate + 2 reduced [2Fe-2S]-[ferredoxin] + 2 H(+) [RHEA:24488]
  dimethylallyl diphosphate + 2 oxidized [2Fe-2S]-[ferredoxin] + H2O = (2E)-4-hydroxy-3-methylbut-2-enyl diphosphate + 2 reduced [2Fe-2S]-[ferredoxin] + 2 H(+) [RHEA:24825]
